# Photosynthesis > photophosphorylation > photosystem I > LHC-I complex > component LHCa1

Organism: Zea mays
Source: MapMan bin assignment (PLAZA 5.0)

Genes assigned to this bin (2):
- LOC100283212 (chlorophyll a-b binding protein 6A)
- LOC100281791 (chlorophyll a-b binding protein 6A)

Identifier: 1.1.4.1.1
Parent bin: Photosynthesis > photophosphorylation > photosystem I > LHC-I complex
